Selenocysteinyl-tRNA(Sec) biosynthesis in Roseovarius spongiae

Class: Aminoacyl-tRNA biosynthesis. Proteins placed by automatic annotation (unreviewed entries).

Sub-pathway: L-seryl-tRNA(Sec) from L-serine and tRNA(Sec)
Step 1 of 1: serine--tRNA ligase (EC 6.1.1.11). Genes: serS (D6850_03760, A0A3A8B0W5)
  tRNA(Sec) + L-serine + ATP = L-seryl-tRNA(Sec) + AMP + diphosphate + H(+) [RHEA:42580]
  tRNA(Ser) + L-serine + ATP = L-seryl-tRNA(Ser) + AMP + diphosphate + H(+) [RHEA:12292]
